A KEGG organism pathway
Organism: Corynebacterium pseudodiphtheriticum (Prokaryotes > Bacteria > Actinomycetota > Corynebacterium)
Derived from the reference map by orthology, which does not show that the pathway is active here.
Only part of this genome's gene assignments is listed here.

## Reaction sequence 1
(1) L-Glutamyl-tRNA(Glu) => (S)-4-Amino-5-oxopentanoate. L-Glutamyl-tRNA(Glu) + NADPH + H+ <=> (S)-4-Amino-5-oxopentanoate + tRNA(Glu) + NADP+ (R04109, EC 1.2.1.70). Catalysed by glutamyl-tRNA reductase: L9H27_09090.
(2) (S)-4-Amino-5-oxopentanoate => 5-Aminolevulinate. 5-Aminolevulinate <=> (S)-4-Amino-5-oxopentanoate (R02272, EC 5.4.3.8). Catalysed by glutamate-1-semialdehyde 2,1-aminomutase: hemL (L9H27_09055).
(3) 5-Aminolevulinate => Porphobilinogen. 2 5-Aminolevulinate <=> Porphobilinogen + 2 H2O (R00036, EC 4.2.1.24). Catalysed by porphobilinogen synthase: hemB (L9H27_09075).
(4) Porphobilinogen => Hydroxymethylbilane. 4 Porphobilinogen + H2O <=> Hydroxymethylbilane + 4 Ammonia (R00084, EC 2.5.1.61). Catalysed by hydroxymethylbilane synthase: hemC (L9H27_09085).
(5) Hydroxymethylbilane => Uroporphyrinogen III. Hydroxymethylbilane <=> Uroporphyrinogen III + H2O (R03165, EC 4.2.1.75). Catalysed by uroporphyrinogen III methyltransferase / synthase: L9H27_09080.
(6) Uroporphyrinogen III => Coproporphyrinogen III. Uroporphyrinogen III <=> Coproporphyrinogen III + 4 CO2 (R03197, EC 4.1.1.37). Catalysed by uroporphyrinogen decarboxylase: hemE (L9H27_09065).
(7) Coproporphyrinogen III => Coproporphyrin III. Coproporphyrinogen III + 3 Oxygen <=> Coproporphyrin III + 3 Hydrogen peroxide (R04178, EC 1.3.3.15). Catalysed by protoporphyrinogen/coproporphyrinogen III oxidase: hemG (L9H27_09060).
(8) Coproporphyrin III => Fe-coproporphyrin III. Fe-coproporphyrin III + 2 H+ <=> Coproporphyrin III + Fe2+ (R11329, EC 4.99.1.9). Catalysed by protoporphyrin/coproporphyrin ferrochelatase: L9H27_05400.
(9) Fe-coproporphyrin III => Heme. Fe-coproporphyrin III + 2 Hydrogen peroxide <=> Heme + 2 CO2 + 4 H2O (R11522, EC 1.3.98.5). Catalysed by hydrogen peroxide-dependent heme synthase: L9H27_05995.

## Reaction sequence 2 (genes listed for only part of it)
(1) L-Glutamate => L-Glutamyl-tRNA(Glu). tRNA(Glu) + L-Glutamate + ATP <=> L-Glutamyl-tRNA(Glu) + Diphosphate + AMP (R05578, EC 6.1.1.17). Catalysed by glutamyl-tRNA synthetase: gluQRS (L9H27_01175), gltX (L9H27_04645).
(2) L-Glutamyl-tRNA(Glu) => (S)-4-Amino-5-oxopentanoate. Reaction R04109 (L9H27_09090), as in step 1 of reaction sequence 1.
(3) (S)-4-Amino-5-oxopentanoate => 5-Aminolevulinate. Reaction R02272 (hemL), as in step 2 of reaction sequence 1.
(4) 5-Aminolevulinate => Porphobilinogen. Reaction R00036 (hemB), as in step 3 of reaction sequence 1.
(5) Porphobilinogen => Hydroxymethylbilane. Reaction R00084 (hemC), as in step 4 of reaction sequence 1.
(6) Hydroxymethylbilane => Uroporphyrinogen III. Reaction R03165 (L9H27_09080), as in step 5 of reaction sequence 1.
(7) Uroporphyrinogen III => Coproporphyrinogen III. Reaction R03197 (hemE), as in step 6 of reaction sequence 1.
(8) Coproporphyrinogen III => Protoporphyrinogen IX. Reaction R03220 or R06895.
(9) Protoporphyrinogen IX => Protoporphyrin. Protoporphyrinogen IX + 3 Oxygen <=> Protoporphyrin + 3 Hydrogen peroxide (R03222, EC 1.3.3.4). Catalysed by protoporphyrinogen/coproporphyrinogen III oxidase: hemG.
(10) Protoporphyrin => Heme. Protoporphyrin + Fe2+ <=> Heme + 2 H+ (R00310, EC 4.98.1.1). Catalysed by protoporphyrin/coproporphyrin ferrochelatase: L9H27_05400.

## Further reactions
  Uroporphyrinogen III => Precorrin 2. 2 S-Adenosyl-L-methionine + Uroporphyrinogen III <=> 2 S-Adenosyl-L-homocysteine + Precorrin 2 (R03194, EC 2.1.1.107). Catalysed by uroporphyrin-III C-methyltransferase: cobA (L9H27_10255); uroporphyrinogen III methyltransferase / synthase: L9H27_09080.
  Sirohydrochlorin => Cobalt-sirohydrochlorin. Sirohydrochlorin + Cobalt ion <=> Cobalt-sirohydrochlorin + 2 H+ (R05807, EC 4.99.1.3). Catalysed by sirohydrochlorin cobaltochelatase: L9H27_10265.
  Dimethylbenzimidazole => N1-(5-Phospho-alpha-D-ribosyl)-5,6-dimethylbenzimidazole. Nicotinate D-ribonucleotide + Dimethylbenzimidazole <=> Nicotinate + N1-(5-Phospho-alpha-D-ribosyl)-5,6-dimethylbenzimidazole + H+ (R04148, EC 2.4.2.21). Catalysed by nicotinate-nucleotide--dimethylbenzimidazole phosphoribosyltransferase: L9H27_07275.
  N1-(5-Phospho-alpha-D-ribosyl)-5,6-dimethylbenzimidazole => alpha-Ribazole. N1-(5-Phospho-alpha-D-ribosyl)-5,6-dimethylbenzimidazole + H2O <=> alpha-Ribazole + Orthophosphate (R04594, EC 3.1.3.73). Catalysed by ribonuclease H / adenosylcobalamin/alpha-ribazole phosphatase: L9H27_07380.
  Uroporphyrinogen I => Coproporphyrinogen I. Uroporphyrinogen I <=> Coproporphyrinogen I + 4 CO2 (R04972, EC 4.1.1.37). Catalysed by uroporphyrinogen decarboxylase: hemE.
  Heme => Heme O. Heme + H2O + trans,trans-Farnesyl diphosphate <=> Heme O + Diphosphate (R07411, EC 2.5.1.141). Catalysed by heme o synthase: L9H27_05540.
  Heme O => Heme A. Heme O + H2O + 2 Acceptor <=> Heme A + 2 Reduced acceptor (R07412, EC 1.17.99.9). Catalysed by heme a synthase: L9H27_05530.
  Heme => Biliverdin + Fe2+. Heme + 6 Reduced ferredoxin + 3 Oxygen + 6 H+ <=> Biliverdin + Fe2+ + CO + 6 Oxidized ferredoxin + 3 H2O (R11579, EC 1.14.15.20). Catalysed by heme oxygenase (biliverdin-producing, ferredoxin): L9H27_00240.

This pathway is Porphyrin metabolism - Corynebacterium pseudodiphtheriticum.
KEGG pathway cpsp00860
Class: Metabolism > Metabolism of cofactors and vitamins

## Modules complete in this genome
  Heme biosynthesis, bacteria, glutamyl-tRNA => coproporphyrin III => heme (M00926)
